Malacoplasma iowae NCTC10185
============================

Carbohydrate-active enzymes of this genome, by CAZy family (locus or protein name [GenBank protein]).
Taxonomy ID: 2116
Lineage: cellular organisms; Bacteria; Bacillati; Mycoplasmatota; Mycoplasmoidales; Mycoplasmoidaceae; Malacoplasma
Glycoside Hydrolases (GH) in 6 proteins; GlycosylTransferases (GT) in 3 proteins; Carbohydrate Esterases (CE) in 1 proteins

GH1 (3): NCTC10185_00364 (Gmud_1) [VEU71386.1]; NCTC10185_00368 (BglC) [VEU71394.1]; NCTC10185_00372 (Gmud_2) [VEU71402.1]
GH2 (1): NCTC10185_00958 (EbgA) [VEU72435.1]
GH63 (1): NCTC10185_00959 (YgjK) [VEU72436.1]
GH170 (1): NCTC10185_00365 [VEU71388.1]
GT2 (3): NCTC10185_00289 [VEU71244.1]; NCTC10185_00852 [VEU72297.1]; NCTC10185_00618 [VEU71880.1]
CE9 (1): NCTC10185_00794 (NagA) [VEU72228.1]